Carbohydrate metabolism > nucleotide sugar biosynthesis > GDP-L-fucose biosynthesis > de novo biosynthesis > GDP-L-fucose synthase
Zoysia japonica ssp. nagirizaki, MapMan bin assignment (PLAZA 5.0)

Identifier: 3.13.2.1.2
Parent bin: Carbohydrate metabolism > nucleotide sugar biosynthesis > GDP-L-fucose biosynthesis > de novo biosynthesis

Genes assigned to this bin (3):
- Zjn_sc00008.1.g03790.1.am.mk
- Zjn_sc00008.1.g03800.1.am.mk
- Zjn_sc00069.1.g00180.1.am.mkhc
